Carbohydrate-active enzymes of one genome, by CAZy family (locus or protein name [GenBank protein]).
Glycoside Hydrolases (GH) in 36 proteins; GlycosylTransferases (GT) in 22 proteins; Carbohydrate Esterases (CE) in 2 proteins; Carbohydrate-Binding Modules (CBM) in 8 proteins

GH1 (1): UCCLBBS124_0528 [QCZ42870.1]
GH2 (2): UCCLBBS124_2455 [QCZ44744.1]; UCCLBBS124_0192 [QCZ42539.1]
GH3 (2): UCCLBBS124_0294 [QCZ42639.1]; UCCLBBS124_2062 [QCZ44372.1]
GH8 (1): UCCLBBS124_2069 [QCZ44379.1]
GH13 (2): UCCLBBS124_0365 [QCZ42709.1]; UCCLBBS124_2329 [QCZ44624.1]
GH15 (1): UCCLBBS124_1207 (fragment) [QCZ43538.1]
GH25 (6): UCCLBBS124_pC0022 [QCZ44886.1]; UCCLBBS124_2480 [QCZ44766.1]; UCCLBBS124_0360 [QCZ42704.1]; UCCLBBS124_2068 [QCZ44378.1]; UCCLBBS124_1675 [QCZ43999.1]; UCCLBBS124_1378 [QCZ43702.1]
GH30 (2): UCCLBBS124_2414 [QCZ44705.1]; UCCLBBS124_0298 [QCZ42643.1]
GH31 (3): UCCLBBS124_0524 [QCZ42866.1]; UCCLBBS124_0191 [QCZ42538.1]; UCCLBBS124_0755 [QCZ43094.1]
GH36 (1): UCCLBBS124_1855 [QCZ44173.1]
GH42 (1): UCCLBBS124_0296 [QCZ42641.1]
GH43 (1): UCCLBBS124_1840 [QCZ44160.1]
GH43+CBM91 (3): UCCLBBS124_2374 (fragment) [QCZ44665.1]; UCCLBBS124_2488 [QCZ44772.1]; UCCLBBS124_0432 [QCZ42776.1]
GH51 (2): UCCLBBS124_2419 [QCZ44710.1]; UCCLBBS124_1842 [QCZ44162.1]
GH65 (3): UCCLBBS124_0417 [QCZ42761.1]; UCCLBBS124_2321 [QCZ44616.1]; UCCLBBS124_1628 [QCZ43952.1]
GH73 (2): UCCLBBS124_0753 [QCZ43092.1]; UCCLBBS124_1903 [QCZ44221.1]
GH120 (1): UCCLBBS124_2393 [QCZ44684.1]
GH127 (1): UCCLBBS124_1835 [QCZ44155.1]
GHnc (1): UCCLBBS124_1393 [QCZ43717.1]
GT2 (6): UCCLBBS124_1111 [QCZ43443.1]; UCCLBBS124_pB0004 [QCZ44850.1]; UCCLBBS124_pC0008 [QCZ44873.1]; UCCLBBS124_0935 [QCZ43268.1]; UCCLBBS124_0359 [QCZ42703.1]; UCCLBBS124_1669 [QCZ43993.1]
GT4 (5): UCCLBBS124_1644 [QCZ43968.1]; UCCLBBS124_1574 [QCZ43898.1]; UCCLBBS124_1741 (fragment) [QCZ44062.1]; UCCLBBS124_1645 [QCZ43969.1]; UCCLBBS124_1573 [QCZ43897.1]
GT8 (2): UCCLBBS124_pD0018 [QCZ44908.1]; UCCLBBS124_pD0015 [QCZ44905.1]
GT26 (2): UCCLBBS124_0606 [QCZ42948.1]; UCCLBBS124_1742 (fragment) [QCZ44063.1]
GT28 (1): UCCLBBS124_1559 [QCZ43883.1]
GT51 (2): UCCLBBS124_1598 [QCZ43922.1]; UCCLBBS124_1152 [QCZ43484.1]
GT119 (3): UCCLBBS124_1511 [QCZ43835.1]; UCCLBBS124_0827 [QCZ43164.1]; UCCLBBS124_2306 [QCZ44601.1]
GTnc (1): UCCLBBS124_0437 [QCZ42781.1]
CE4 (1): UCCLBBS124_2464 [QCZ44752.1]
CE9 (1): UCCLBBS124_0603 [QCZ42945.1]
CBM50 (4): UCCLBBS124_0175 [QCZ42522.1]; UCCLBBS124_1266 [QCZ43590.1]; UCCLBBS124_0177 [QCZ42524.1]; UCCLBBS124_1392 [QCZ43716.1]
CBM50+CBM50 (1): UCCLBBS124_1526 [QCZ43850.1]

The entry described above is Levilactobacillus brevis UCCLBBS124.